# Fructose and mannose metabolism - Nelumbo nucifera (sacred lotus)
KEGG pathway nnu00051
Organism: Nelumbo nucifera (sacred lotus) (Eukaryotes > Plants > Eudicots > Lotus family)
Derived from the reference map by orthology, which does not show that the pathway is active here.
Class: Metabolism > Carbohydrate metabolism

## GDP-Man biosynthesis, Man => GDP-Man (module M01015, complete in this genome)
1. D-Mannose => D-Mannose 6-phosphate. ATP + D-Mannose <=> ADP + D-Mannose 6-phosphate (R01326, EC 2.7.1.1). Catalysed by hexokinase: 104589874, HXK2 (104592043), 104604479, HXK3 (104605346), HKL3 (104607580), 104608892, 104608947.
2. D-Mannose 6-phosphate <=> D-Mannose 1-phosphate (R01818, EC 5.4.2.8). Catalysed by phosphomannomutase: PMM (104596126), 104608742.
3. D-Mannose 1-phosphate => GDP-mannose. GTP + D-Mannose 1-phosphate <=> Diphosphate + GDP-mannose (R00885, EC 2.7.7.13). Catalysed by mannose-1-phosphate guanylyltransferase: 104596039, 104597092, 104601119, 104607977, 104610375.

## GDP-L-Fuc biosynthesis, GDP-Man => GDP-L-Fuc (module M01016, complete in this genome)
1. GDP-mannose => GDP-4-dehydro-6-deoxy-D-mannose. GDP-mannose <=> GDP-4-dehydro-6-deoxy-D-mannose + H2O (R00888, EC 4.2.1.47). Catalysed by GDPmannose 4,6-dehydratase: 104588090, 104590106, 104607483.
2. GDP-4-dehydro-6-deoxy-D-mannose => GDP-L-fucose. GDP-L-fucose + NADP+ <=> GDP-4-dehydro-6-deoxy-D-mannose + NADPH + H+ (R05692, EC 1.1.1.271). Catalysed by GDP-L-fucose synthase: 104586963.

## Further reactions
- D-Fructose 6-phosphate <=> D-Mannose 6-phosphate. D-Mannose 6-phosphate <=> D-Fructose 6-phosphate (R00772, EC 5.3.1.8). Catalysed by mannose-6-phosphate isomerase: 104602920.
- D-Fructose => D-Fructose 6-phosphate. ATP + D-Fructose <=> ADP + D-Fructose 6-phosphate (R00760, EC 2.7.1.1, 2.7.1.4). Catalysed by hexokinase: 104589874, HXK2, 104604479, HXK3, HKL3, 104608892, 104608947; fructokinase: 104593917, 104596223, 104600730, 104605215.
- D-Fructose 6-phosphate => D-Fructose 1,6-bisphosphate. ATP + D-Fructose 6-phosphate <=> ADP + D-Fructose 1,6-bisphosphate (R00756, EC 2.7.1.11). Catalysed by 6-phosphofructokinase 1: 104588249, PFK2 (104589818), 104597444, 104598147, PFK5 (104603904), 104604460, 104610484.
- D-Fructose 1,6-bisphosphate => D-Fructose 6-phosphate. D-Fructose 1,6-bisphosphate + H2O <=> D-Fructose 6-phosphate + Orthophosphate (R00762, EC 3.1.3.11). Catalysed by fructose-1,6-bisphosphatase I: 104595502, 104597042, FBP (104599883), 104601169.
- D-Fructose 6-phosphate <=> D-Fructose 1,6-bisphosphate. Diphosphate + D-Fructose 6-phosphate <=> Orthophosphate + D-Fructose 1,6-bisphosphate (R00764, EC 2.7.1.90). Catalysed by diphosphate-dependent phosphofructokinase: 104588051, 104594094, 104603836, 104606877, 104610420.
- D-Fructose 1,6-bisphosphate <=> D-Glyceraldehyde 3-phosphate. D-Fructose 1,6-bisphosphate <=> Glycerone phosphate + D-Glyceraldehyde 3-phosphate (R01068, EC 4.1.2.13). Catalysed by fructose-bisphosphate aldolase, class I: FBA4 (104587765), 104589811, 104592611, 104594310, 104602041, 104607517, 104612484, PDE345 (104613328).
- D-Glyceraldehyde 3-phosphate <=> Glycerone phosphate (R01015, EC 5.3.1.1). Catalysed by triosephosphate isomerase (TIM): TPI (104597191), 104602457, 104605197, 104605564.
- beta-D-Fructose 2,6-bisphosphate => D-Fructose 6-phosphate. beta-D-Fructose 2,6-bisphosphate + H2O <=> D-Fructose 6-phosphate + Orthophosphate (R00763, EC 3.1.3.46). Catalysed by 6-phosphofructo-2-kinase / fructose-2,6-biphosphatase 3: 104595011, 104602554.
- D-Fructose 1-phosphate <=> Glycerone phosphate + D-Glyceraldehyde (R02568, EC 4.1.2.13). Catalysed by fructose-bisphosphate aldolase, class I: FBA4, 104589811, 104592611, 104594310, 104602041, 104607517, 104612484, PDE345.
- beta-D-Fructose 2,6-bisphosphate => beta-D-Fructose 6-phosphate. beta-D-Fructose 2,6-bisphosphate + H2O <=> beta-D-Fructose 6-phosphate + Orthophosphate (R02731, EC 3.1.3.46). Catalysed by 6-phosphofructo-2-kinase / fructose-2,6-biphosphatase 3: 104595011, 104602554.
- 1,4-beta-D-Mannan => D-Mannose. 1,4-beta-D-Mannan + (n-1) H2O <=> n D-Mannose (R01332, EC 3.2.1.78). Catalysed by mannan endo-1,4-beta-mannosidase: MAN6 (104588360), 104590012, 104594152, 104595645, 104599385, 104601824, 104608228.
- ADP-mannose => D-Mannose 1-phosphate. ADP-mannose + H2O <=> AMP + D-Mannose 1-phosphate (R02677, EC 3.6.1.21). Catalysed by ADP-sugar diphosphatase: NUDX14 (104590946).
- D-Sorbitol <=> D-Fructose. D-Sorbitol + NAD+ <=> D-Fructose + NADH + H+ (R00875, EC 1.1.1.14). Catalysed by L-iditol 2-dehydrogenase: 104596194, 104612681.
- alpha-D-Glucose <=> D-Fructose (R00878, EC 5.3.1.5). Catalysed by xylose isomerase: 104599094.

## Modules complete in this genome
- Ascorbate biosynthesis, plants, fructose-6P => ascorbate (M00114)
- GDP-L-Fuc biosynthesis, GDP-Man => GDP-L-Fuc (M01016)
- GDP-Man biosynthesis, Man => GDP-Man (M01015)
- GDP-Man biosynthesis, Fru-6P => GDP-Man (M01000)
